Legionella pneumophila LEG1092
==============================

Carbohydrate-active enzymes of this genome, by CAZy family (locus or protein name [GenBank protein]).
Taxonomy ID: 446
Lineage: cellular organisms; Bacteria; Pseudomonadati; Pseudomonadota; Gammaproteobacteria; Legionellales; Legionellaceae; Legionella
Glycoside Hydrolases (GH) in 21 proteins; GlycosylTransferases (GT) in 22 proteins; Carbohydrate Esterases (CE) in 3 proteins; Auxiliary Activitys (AA) in 1 proteins; Carbohydrate-Binding Modules (CBM) in 6 proteins

GH3
  V4R05_03285 [XBZ38941.1]
  V4R05_07490 [XBZ39723.1]
GH5
  V4R05_11775 [XBZ37446.1]
GH13
  V4R05_01065 [XBZ38516.1]
  V4R05_06020 [XBZ39447.1]
  V4R05_06030 [XBZ39449.1]
GH15
  V4R05_05310 (LegY) [XBZ39314.1]
GH18
  V4R05_03670 [XBZ39014.1]
  V4R05_04140 [XBZ39103.1]
GH23
  V4R05_13870 [XBZ37843.1]
GH23+CBM50+CBM50
  V4R05_03640 [XBZ39009.1]
GH23+CBM50+CBM50+CBM50
  V4R05_02955 [XBZ38878.1]
GH37
  V4R05_15255 [XBZ38103.1]
GH73
  V4R05_03085 [XBZ38901.1]
GH102
  V4R05_11130 [XBZ37332.1]
  V4R05_00975 [XBZ38500.1]
GH103
  V4R05_15300 (MltB) [XBZ39982.1]
  V4R05_07995 [XBZ39820.1]
GHnc
  V4R05_08095 [XBZ39839.1]
  V4R05_02410 [XBZ38772.1]
  V4R05_10420 [XBZ37195.1]
GT2
  V4R05_02430 [XBZ38776.1]
  V4R05_01320 [XBZ38566.1]
  V4R05_14545 [XBZ37971.1]
  V4R05_14540 [XBZ37970.1]
  V4R05_07815 [XBZ39785.1]
GT4
  V4R05_07875 [XBZ39797.1]
  V4R05_08145 [XBZ39848.1]
  V4R05_08155 [XBZ39850.1]
  V4R05_13305 [XBZ37738.1]
GT9
  V4R05_00275 [XBZ38369.1]
GT19
  V4R05_08125 (LpxB) [XBZ39935.1]
  V4R05_02610 (LpxB) [XBZ38811.1]
GT28
  V4R05_14680 [XBZ37996.1]
GT30
  V4R05_14360 (WaaA) [XBZ37936.1]
GT32
  V4R05_11060 (SetA) [XBZ39952.1]
GT51
  V4R05_13470 (PbpC) [XBZ37771.1]
  V4R05_07290 [XBZ39683.1]
GT88
  V4R05_02625 [XBZ38814.1]
  V4R05_02015 (Lgt3) [XBZ38696.1]
GT119
  V4R05_02595 (RodA) [XBZ38808.1]
  V4R05_00680 (FtsW) [XBZ38447.1]
GT121
  V4R05_07810 [XBZ39784.1]
CE4
  V4R05_13330 [XBZ37743.1]
CE11
  V4R05_00715 (LpxC) [XBZ38454.1]
CEnc
  V4R05_14375 [XBZ37939.1]
AA10+CBM73
  V4R05_08985 [XBZ36924.1]
CBM50
  V4R05_00780 [XBZ38467.1]
  V4R05_03010 [XBZ38888.1]
  V4R05_00255 [XBZ38365.1]